MapMan bin: RNA biosynthesis > transcriptional regulation > Homeobox  transcription factor superfamily > transcription factor (KNOX)
Species: Triticum dicoccoides
Database: MapMan bin assignment (PLAZA 5.0)
Identifier: 15.5.3.4
Parent bin: RNA biosynthesis > transcriptional regulation > Homeobox  transcription factor superfamily

Genes assigned to this bin (26):
LOC119307085 TRIDC6AG019950 TRIDC5AG058990 TRIDC5BG002550 TRIDC2BG071610 TRIDC5AG073410 TRIDC4AG049840 LOC119322535 LOC119294910 TRIDC4AG044920 TRIDC1BG012960 TRIDC5BG063150 TRIDC1BG000700 TRIDC4BG058280 TRIDC5AG016760 TRIDC1AG010090 LOC119286807 LOC119341592 TRIDC3AG054050 TRIDC7AG071820 TRIDC2BG039910 LOC119354772 LOC119363485 TRIDC1BG012940 LOC119293201
TRIDC4AG044940
